KBase model GCF_000215995.1: Porphyrin and chlorophyll metabolism
Organism: Pyrococcus yayanosii CH1
24 reactions and 7 genes.
The model file names no subsystems; reactions are grouped by the subsystem or pathway that their identifiers have in BiGG, VMH, KEGG or MetaCyc, so a group may be only a fragment of its pathway.

reaction | equation | compartment | EC | gene rule | PMID
rxn03535_c0: ATP:cob(I)yrinic acid-a,c-diamide Cobeta-adenosyltransferase | ATP + H+ + Cob(I)yrinate diamide ⇌ Triphosphate + Adenosyl cobyrinate diamide | cytosol | 2.5.1.17 | cobO | -
rxn05029_c0: ATP:cobinamide Cobeta-adenosyltransferase | ATP + H+ + Cobinamide ⇌ Triphosphate + Adenosyl cobinamide | cytosol | 2.5.1.17 | cobO | -
rxn03541_c0: adenosylcobinamide amidohydrolase | 1-Aminopropan-2-ol + Adenosylcobyric acid ⇌ H2O + Adenosyl cobinamide | cytosol | 3.5.1.90 | PYCH_RS08530 | -
rxn05054_c0: adenosylcobyric acid:(R)-1-aminopropan-2-ol ligase (ADP-forming) | ATP + 1-Aminopropan-2-ol + Adenosylcobyric acid ⇌ ADP + Phosphate + H+ + Adenosyl cobinamide | cytosol | 6.3.1.10 | cbiB | -
rxn03536_c0: Adenosyl cobinamide kinase | ATP + Adenosyl cobinamide → ADP + H+ + Adenosyl cobinamide phosphate | cytosol | 2.7.1.156 | - | -
rxn04384_c0: adenosylcobyric acid:(R)-1-aminopropan-2-yl phosphate ligase | ATP + (R)-1-Aminopropan-2-yl phosphate + Adenosylcobyric acid ⇌ ADP + Phosphate + H+ + Adenosyl cobinamide phosphate | cytosol | 6.3.1.10 | cbiB | -
rxn03537_c0: Adenosyl cobinamide phosphate guanyltransferase | GTP + Adenosyl cobinamide phosphate → PPi + H+ + Adenosylcobinamide-GDP | cytosol | 2.7.7.62 | - | -
rxn03538_c0: Adenosylcobalamin 5'-phosphate synthase | alpha-Ribazole + Adenosylcobinamide-GDP ⇌ H+ + GMP + Calomide | cytosol | 2.7.8.26 | cobS | -
rxn04385_c0: L-threonine-O-3-phosphate carboxy-lyase | H+ + L-Threonine phosphate → CO2 + (R)-1-Aminopropan-2-yl phosphate | cytosol | 4.1.1.81 | PYCH_RS03940 | -
rxn02897_c0: Nicotinate-nucleotide:dimethylbenzimidazole phospho-D-ribosyltransferase | Nicotinate ribonucleotide + Dimethylbenzimidazole ⇌ H+ + Niacin + alpha-Ribazole 5'-phosphate | cytosol | 2.4.2.21 | cobT | -
rxn03150_c0: alpha-ribazole 5-phosphate phosphatase | H2O + alpha-Ribazole 5'-phosphate → Phosphate + alpha-Ribazole | cytosol | 3.1.3.73 | - | -
rxn02304_c0: Protoporphyrinogen-IX:oxygen oxidoreductase | 6 H2O + 2 Protoporphyrin → 3 O2 + 2 ProtoporphyrinogenIX | cytosol | 1.3.3.4 | - | -
rxn00224_c0: protoheme ferro-lyase (protoporphyrin-forming) | Protoporphyrin + Fe2+ → Heme + 2 H+ | cytosol | 4.99.1.1 | - | -
rxn06937_c0: L-Glutamate:tRNA(Glu) ligase (AMP-forming) | ATP + L-Glutamate + tRNA-Glu → PPi + AMP + H+ + L-Glutamyl-tRNA-Glu | cytosol | 6.1.1.17, 6.1.1.24 | PYCH_RS02740 | -
rxn06591_c0: L-glutamate-semialdehyde: NADP+ oxidoreductase(L-glutamyl-tRNA(Glu)-forming) | NADPH + H+ + L-Glutamyl-tRNA-Glu → NADP + L-Glutamate1-semialdehyde + tRNA-Glu | cytosol | 1.2.1.70 | - | -
rxn01629_c0: (S)-4-Amino-5-oxopentanoate 4,5-aminomutase | L-Glutamate1-semialdehyde → 5-Aminolevulinate | cytosol | 5.4.3.8 | - | -
rxn00029_c0: 5-aminolevulinate hydro-lyase (adding 5-aminolevulinate and cyclizing; porphobilinogen-forming) | 2 5-Aminolevulinate → 2 H2O + H+ + Porphobilinogen | cytosol | 4.2.1.24 | - | -
rxn00060_c0: porphobilinogen:(4-[2-carboxyethyl]-3-[carboxymethyl]pyrrol-2-yl)methyltransferase (hydrolysing) | H2O + 4 Porphobilinogen → 4 NH3 + Hydroxymethylbilane | cytosol | 2.5.1.61, 4.3.1.8 | - | -
rxn02264_c0: Hydroxymethylbilane hydro-lyase(cyclizing) | Hydroxymethylbilane → H2O + UroporphyrinogenIII | cytosol | 4.2.1.75 | - | -
rxn02288_c0: Uroporphyrinogen-III carboxy-lyase | 4 H+ + UroporphyrinogenIII → 4 CO2 + CoproporphyrinogenIII | cytosol | 4.1.1.37 | - | -
rxn02303_c0: Coproporphyrinogen:oxygen oxidoreductase(decarboxylating) | O2 + 2 H+ + CoproporphyrinogenIII → 2 H2O + 2 CO2 + ProtoporphyrinogenIX | cytosol | 1.3.3.3 | - | -
rxn02287_c0: S-Adenosyl-L-methionine:uroporphyrin-III C-methyltransferase | 2 S-Adenosyl-L-methionine + UroporphyrinogenIII → 2 S-Adenosyl-homocysteine + H+ + Precorrin 2 | cytosol | 2.1.1.107 | - | -
rxn02774_c0: S-Adenosyl-L-methionine:uroporphyrin-III C-methyltransferase | NAD + Precorrin 2 → NADH + 2 H+ + Sirohydrochlorin | cytosol | 1.3.1.76 | - | -
rxn02056_c0: S-Adenosyl-L-methionine:uroporphyrin-III C-methyltransferase | Sirohydrochlorin + Fe2+ → 2 H+ + Siroheme | cytosol | 4.99.1.4 | - | -